Photosynthesis > photophosphorylation > chlororespiration > NADH dehydrogenase-like (NDH) complex > assembly and maintenance > assembly factor (CRR6)
Solanum tuberosum, MapMan bin assignment (PLAZA 5.0)

Identifier: 1.1.8.1.6.5
Parent bin: Photosynthesis > photophosphorylation > chlororespiration > NADH dehydrogenase-like (NDH) complex > assembly and maintenance

Genes assigned to this bin (1):
- LOC102595808 (protein CHLORORESPIRATORY REDUCTION 6, chloroplastic)
